One subsystem of EMBL GEMs Loktanella tamlensis DSM 26879, a genome-scale metabolic model of Loktanella tamlensis DSM 26879: 17 reactions and 18 genes.
The model file names no subsystems; reactions are grouped by the subsystem or pathway that their identifiers have in BiGG, VMH, KEGG or MetaCyc, so a group may be only a fragment of its pathway.

1. Enolase, EC 4.2.1.11
   D-Glycerate 2-phosphate ⇌ H2O + Phosphoenolpyruvate  (cytosol)
   Genes: WP_090197503.1

2. Pyruvate kinase, EC 2.7.1.40
   ADP + H+ + Phosphoenolpyruvate → ATP + Pyruvate  (cytosol)
   Genes: WP_090198831.1 or WP_090201708.1

3. Pyruvate-ferredoxin oxidoreductase, EC 1.2.7.1, 1.2.7.11
   Coenzyme A + Pyruvate + 2 Oxidized ferredoxin → Acetyl-CoA + CO2 + H+ + 2 Reduced ferredoxin  (cytosol)

4. Fructose-bisphosphate aldolase, EC 4.1.2.13
   D-Fructose 1,6-bisphosphate ⇌ Dihydroxyacetone phosphate + Glyceraldehyde 3-phosphate  (cytosol)
   Genes: WP_090198748.1

5. Triose-phosphate isomerase, EC 5.3.1.1
   Dihydroxyacetone phosphate ⇌ Glyceraldehyde 3-phosphate  (cytosol)
   Genes: WP_090197279.1 or WP_090198732.1

6. Glyceraldehyde-3-phosphate dehydrogenase, EC 1.2.1.59
   Glyceraldehyde 3-phosphate + Nicotinamide adenine dinucleotide + Phosphate ⇌ 3-Phospho-D-glyceroyl phosphate + H+ + Nicotinamide adenine dinucleotide - reduced  (cytosol)
   Genes: WP_090197406.1 or WP_090197410.1 or WP_090201830.1

7. Glyceraldehyde-3-phosphate dehydrogenase (NAD(P)+) (phosphorylating), EC 1.2.1.59
   3-Phospho-D-glyceroyl phosphate + H+ + Nicotinamide adenine dinucleotide phosphate - reduced → Glyceraldehyde 3-phosphate + Nicotinamide adenine dinucleotide phosphate + Phosphate  (cytosol)
   Genes: WP_090197406.1 or WP_090197410.1

8. Phosphoglycerate kinase, EC 2.7.2.3
   3-Phospho-D-glycerate + ATP ⇌ 3-Phospho-D-glyceroyl phosphate + ADP  (cytosol)
   Genes: WP_090198732.1

9. Fructose-bisphosphatase, EC 3.1.3.11
   D-Fructose 1,6-bisphosphate + H2O → D-Fructose 6-phosphate + Phosphate  (cytosol)
   Genes: WP_090200531.1

10. Glucose 6 phosphate isomerase, EC 5.3.1.9
   Beta D glucose 6 phosphate ⇌ D-Fructose 6-phosphate  (cytosol)
   Genes: WP_090197567.1

11. Glucose-6-phosphate isomerase, EC 5.3.1.9
   D-Glucose 6-phosphate ⇌ D-Fructose 6-phosphate  (cytosol)
   Genes: WP_090197567.1

12. Hexokinase (D-glucose:ATP), EC 2.7.1.2
   ATP + D-Glucose → ADP + D-Glucose 6-phosphate + H+  (cytosol)
   Genes: WP_090197139.1 or WP_090197595.1

13. PEPCK re, EC 4.1.1.32
   GTP + Oxaloacetate → CO2 + GDP + Phosphoenolpyruvate  (cytosol)
   Genes: WP_090201507.1

14. Phosphoglycerate mutase, EC 5.4.2.12
   D-Glycerate 2-phosphate ⇌ 3-Phospho-D-glycerate  (cytosol)
   Genes: WP_090195169.1 or WP_090197301.1 or WP_090200581.1

15. Glycogen phosphorylase
   Glycogen + Phosphate → D-Glucose 1-phosphate  (cytosol)

16. Glucose-1-phosphate adenylyltransferase, EC 2.7.7.27
   ATP + D-Glucose 1-phosphate + H+ → ADPglucose + Diphosphate  (cytosol)
   Genes: WP_090201227.1

17. Glycogen synthase (ADPGlc), EC 2.4.1.21
   ADPglucose → ADP + Glycogen + H+  (cytosol)

Genes: WP_090197503.1, WP_090198748.1, WP_090200531.1, WP_090197567.1, WP_090197406.1, WP_090197410.1, WP_090201830.1, WP_090201227.1, WP_090197139.1, WP_090197595.1, WP_090201507.1, WP_090198732.1, WP_090195169.1, WP_090197301.1, WP_090200581.1, WP_090198831.1, WP_090201708.1, WP_090197279.1

Subsystem: Glycolysis / Gluconeogenesis